# Phytohormone action > signalling peptides

Organism: Salvia bowleyana
Source: MapMan bin assignment (PLAZA 5.0)

Phytohormone action > signalling peptides > NCRP (non-cysteine-rich-peptide) category (73):
- SalBow1G1174
- SalBow1G2982
- SalBow1G4427
- SalBow1G8253
- SalBow1G8504
- SalBow2G0436
- SalBow2G0672
- SalBow2G1291
- SalBow2G1954
- SalBow2G3148
- SalBow3G0501
- SalBow3G0913
- SalBow3G1129
- SalBow3G1548
- SalBow3G2619
- SalBow3G4532
- SalBow4G0307
- SalBow4G1889
- SalBow4G1924
- SalBow4G3012
- SalBow4G3185
- SalBow5G0146
- SalBow5G1376
- SalBow5G2455
- SalBow5G2785
- SalBow5G2824
- SalBow5G3157
- SalBow5G4060
- SalBow5G4420
- SalBow5G4666
- SalBow5G4820
- SalBow5G5319
- SalBow6G0184
- SalBow6G0355
- SalBow6G0910
- SalBow6G0916
- SalBow6G1126
- SalBow6G1145
- SalBow6G1935
- SalBow6G2111
- SalBow6G2192
- SalBow6G2785
- SalBow6G2956
- SalBow6G3290
- SalBow6G3384
- SalBow6G3657
- SalBow6G4187
- SalBow6G4256
- SalBow6G4877
- SalBow6G5689
- SalBow6G6148
- SalBow6G6287
- SalBow6G6345
- SalBow6G6968
- SalBow7G0195
- SalBow7G0789
- SalBow7G1439
- SalBow7G1868
- SalBow7G1955
- SalBow7G2008
- SalBow7G2979
- SalBow7G3192
- SalBow7G3248
- SalBow7G3310
- SalBow7G3765
- SalBow7G4003
- SalBow7G4748
- SalBow7G4843
- SalBow8G0022
- SalBow8G0077
- SalBow8G0804
- SalBow8G0960
- SalBow8G4149

Phytohormone action > signalling peptides > CRP (cysteine-rich-peptide) category (71):
- SalBow1G0163
- SalBow1G0544
- SalBow1G0595
- SalBow1G2343
- SalBow1G2579
- SalBow1G2710
- SalBow1G2972
- SalBow1G5311
- SalBow1G5576
- SalBow1G5705
- SalBow1G6517
- SalBow1G6605
- SalBow1G6824
- SalBow1G7689
- SalBow1G7746
- SalBow1G8363
- SalBow1G8364
- SalBow1G8532
- SalBow1G8573
- SalBow1G8604
- SalBow1G8696
- SalBow2G0144
- SalBow2G0627
- SalBow2G0717
- SalBow2G1140
- SalBow2G2249
- SalBow2G2996
- SalBow3G0941
- SalBow3G1504
- SalBow3G1553
- SalBow3G1625
- SalBow3G1841
- SalBow3G2584
- SalBow3G3420
- SalBow3G3459
- SalBow5G1127
- SalBow5G1167
- SalBow5G1919
- SalBow5G2479
- SalBow5G3270
- SalBow5G3765
- SalBow5G4619
- SalBow5G5004
- SalBow5G5405
- SalBow5G5521
- SalBow6G0519
- SalBow6G1965
- SalBow6G2104
- SalBow6G2236
- SalBow6G2413
- SalBow6G3514
- SalBow6G5979
- SalBow6G6427
- SalBow6G6709
- SalBow6G6817
- SalBow6G6888
- SalBow6G7005
- SalBow7G0681
- SalBow7G1139
- SalBow7G1520
- SalBow7G1830
- SalBow7G2484
- SalBow7G3323
- SalBow7G3396
- SalBow7G3677
- SalBow7G3865
- SalBow7G4086
- SalBow7G4523
- SalBow8G0538
- SalBow8G4019
- SalBow8G4319

Identifier: 11.10
Parent bin: Phytohormone action
Child terms with annotated genes: Phytohormone action > signalling peptides > NCRP (non-cysteine-rich-peptide) category (73); Phytohormone action > signalling peptides > CRP (cysteine-rich-peptide) category (71)
